Organism: Stackebrandtia albiflava. Proteins placed by automatic annotation (unreviewed entries).

Sub-pathway: L-serine from 3-phospho-D-glycerate
Step 1 of 3: phosphoglycerate dehydrogenase (EC 1.1.1.95); 2-oxoglutarate reductase (EC 1.1.1.399). Genes: LX16_4750 (A0A562UQT4)
  (2R)-3-phosphoglycerate + NAD(+) = 3-phosphooxypyruvate + NADH + H(+) [RHEA:12641]
  (R)-2-hydroxyglutarate + NAD(+) = 2-oxoglutarate + NADH + H(+) [RHEA:49612]
Step 2 of 3: phosphoserine transaminase (EC 2.6.1.52). Genes: LX16_5150 (A0A562ULC6)
  O-phospho-L-serine + 2-oxoglutarate = 3-phosphooxypyruvate + L-glutamate [RHEA:14329]
  4-(phosphooxy)-L-threonine + 2-oxoglutarate = (R)-3-hydroxy-2-oxo-4-phosphooxybutanoate + L-glutamate [RHEA:16573]

Pathway: L-serine biosynthesis (amino-acid biosynthesis) in Stackebrandtia albiflava.
